Guanine degradation in Caballeronia hypogeia

Class: Purine metabolism. Proteins placed by automatic annotation (unreviewed entries).

Sub-pathway: xanthine from guanine
Step 1 of 1: guanine deaminase (EC 3.5.4.3). Genes: AWB79_01574 (A0A157ZXR9)
  guanine + H2O + H(+) = xanthine + NH4(+) [RHEA:14665]
